[NiFe] hydrogenase maturation in Chitinophaga costaii

Class: Protein modification. Proteins placed by automatic annotation (unreviewed entries).

Member. Genes: GA0116948_1154 (A0A1C4FJP3)
  C-terminal L-cysteinyl-[HypE protein] + carbamoyl phosphate + ATP + H2O = C-terminal S-carboxamide-L-cysteinyl-[HypE protein] + AMP + phosphate + diphosphate + H(+) [RHEA:55636]
